Organism: Halalkalicoccus jeotgali B3. Proteins placed by automatic annotation (unreviewed entries).

Sub-pathway: sirohydrochlorin from precorrin-2
Step 1 of 1: precorrin-2 dehydrogenase (EC 1.3.1.76). Genes: C497_04502 (D8JA92)
  precorrin-2 + NAD(+) = sirohydrochlorin + NADH + 2 H(+) [RHEA:15613]

Pathway: siroheme biosynthesis (porphyrin-containing compound metabolism) in Halalkalicoccus jeotgali B3.
